Proteasomal Pup-dependent pathway in Nitrospira lenta

Class: Protein degradation. Proteins placed by automatic annotation (unreviewed entries).

Other members. Genes: NITLEN_40198 (A0A330L8N3)
